Organism: Microvirga vignae. Proteins placed by automatic annotation (unreviewed entries).

Sub-pathway: 3-deoxy-D-manno-octulosonate from D-ribulose 5-phosphate
Step 2 of 3: 3-deoxy-8-phosphooctulonate synthase (EC 2.5.1.55). Genes: kdsA (AA309_01615, A0A0H1RIA6)
  D-arabinose 5-phosphate + phosphoenolpyruvate + H2O = 3-deoxy-alpha-D-manno-2-octulosonate-8-phosphate + phosphate [RHEA:14053]

Pathway: 3-deoxy-D-manno-octulosonate biosynthesis (carbohydrate biosynthesis) in Microvirga vignae.
